Dimethylallyl diphosphate biosynthesis in Pichia membranifaciens NRRL Y-2026

Class: Isoprenoid biosynthesis. Proteins placed by automatic annotation (unreviewed entries).

Sub-pathway: dimethylallyl diphosphate from isopentenyl diphosphate
Step 1 of 1: isopentenyl-diphosphate Delta-isomerase (EC 5.3.3.2). Genes: PICMEDRAFT_14131 (A0A1E3NR86)
  isopentenyl diphosphate = dimethylallyl diphosphate [RHEA:23284]
